FMN biosynthesis in Exiguobacterium artemiae 255-15

Class: Cofactor biosynthesis. Proteins placed by automatic annotation (unreviewed entries).

Sub-pathway: FMN from riboflavin (ATP route)
Step 1 of 1: riboflavin kinase (EC 2.7.1.26); FAD synthase (EC 2.7.7.2). Genes: Exig_1834 (B1YI59)
  riboflavin + ATP = FMN + ADP + H(+) [RHEA:14357]
  FMN + ATP + H(+) = FAD + diphosphate [RHEA:17237]
